Cholesterol biosynthesis III (via desmosterol)

Organism: Physcomitrella patens
Source: Plant Reactome R-PPA-1119439; GO: obsolete cholesterol biosynthetic process via desmosterol (GO:0033489)

Inferred computationally, by protein orthology, from the curated rice pathway; names of forms and residue numbers follow that pathway's proteins.

Part of: Fatty acid and lipid metabolism

Steps, following the curated links (steps without a link are placed after those that make their inputs):

Reaction 1: 4,4-dimethyl-5alpha-cholesta-8,24-dien-3-beta-ol+NAD(P)H+O2->4alpha-hydroxymethyl-4beta-methyl-5alpha-cholesta-8,24-dien-3beta-ol+NAD(P)++H2O
Inputs: 4,4-dimethyl-5alpha-cholesta-8,24-dien-3-beta-ol + NAD(P)H + O2
Outputs: 4alpha-hydroxymethyl-4beta-methyl-5alpha-cholesta-8,24-dien-3beta-ol + NAD(P)+ + H2O
Compartment: cytosol
Where:
  NAD(P)H = any of NADH, NADPH
  NAD(P)+ = any of NAD+, NADP+
Leads to: step 2

Reaction 2: 4alpha-hydroxymethyl-4beta-methyl-5alpha-cholesta-8,24-dien-3beta-ol+NAD(P)H+O2->4alpha-formyl-4beta-methyl-5alpha-cholesta-8,24-dien-3beta-ol+NAD(P)++H2O
Inputs: 4alpha-hydroxymethyl-4beta-methyl-5alpha-cholesta-8,24-dien-3beta-ol + O2 + NAD(P)H
Outputs: 4alpha-formyl-4beta-methyl-5alpha-cholesta-8,24-dien-3beta-ol + NAD(P)+ + 2 H2O
Compartment: cytosol
Leads to: step 3

Reaction 3: 4alpha-formyl-4beta-methyl-5alpha-cholesta-8,24-dien-3beta-ol+NAD(P)H+O2->4alpha-carboxy-4beta-methyl-5alpha-cholesta-8,24-dien-3beta-ol+NAD(P)++H2O
Inputs: 4alpha-formyl-4beta-methyl-5alpha-cholesta-8,24-dien-3beta-ol + NAD(P)H + O2
Outputs: 4alpha-carboxy-4beta-methyl-5alpha-cholesta-8,24-dien-3beta-ol + NAD(P)+ + H2O
Compartment: cytosol
Enzyme or catalyst: Homologues of fatty acid hydroxylase (LOC_OS11G48020.1), C-4 methylsterol oxidase activity (EC 1.14.18.9)
Where:
  Homologues of fatty acid hydroxylase (LOC_OS11G48020.1) = any of LOC112285210, LOC112288272

Reaction 4: 4-alpha-methyl zymosterol+NAD(P)H+O2->4alpha-hydroxymethyl-5alpha-cholesta-8,24-dien-3beta-ol+NAD(P)++H2O
Inputs: 4-alpha-methyl zymosterol + NAD(P)H + O2
Outputs: 4alpha-hydroxymethyl-5alpha-cholesta-8,24-dien-3beta-ol + NAD(P)+ + H2O
Compartment: cytosol
Leads to: step 5

Reaction 5: 4alpha-hydroxymethyl-5alpha-cholesta-8,24-dien-3beta-ol+NAD(P)H+O2->4alpha-formyl-5alpha-cholesta-8,24-dien-3beta-ol+NAD(P)++H2O
Inputs: 4alpha-hydroxymethyl-5alpha-cholesta-8,24-dien-3beta-ol + NAD(P)H + O2
Outputs: 4alpha-formyl-5alpha-cholesta-8,24-dien-3beta-ol + NAD(P)+ + 2 H2O
Compartment: cytosol
Leads to: step 6

Reaction 6: 4alpha-formyl-5alpha-cholesta-8,24-dien-3beta-ol+NAD(P)H+O2->4alpha-carboxy-5alpha-cholesta-8,24-dien-3beta-ol+NAD(P)++H2O
Inputs: 4alpha-formyl-5alpha-cholesta-8,24-dien-3beta-ol + NAD(P)H + O2
Outputs: 4alpha-carboxy-5alpha-cholesta-8,24-dien-3beta-ol + NAD(P)+ + H2O
Compartment: cytosol

Reaction 7: Farnesyl-diphosphate farnesyltransferase
Inputs: FAPP
Outputs: PPi + PSQPP
Compartment: cytosol
Enzyme or catalyst: Homologues of squalene synthetase (LOC_OS07G10130.1), obsolete farnesyl-diphosphate farnesyltransferase activity (EC 2.5.1.21)
Where:
  FAPP = 2-trans,6-trans-farnesyl diphosphate(3-)
  PSQPP = presqualene diphosphate
  Homologues of squalene synthetase (LOC_OS07G10130.1) = any of Pp3c4_2410, LOC112280540, LOC112282546
Leads to: step 8

Reaction 8: presqualene diphosphate+NAD(P)H->squalene+NAD(P)++diphosphate
Inputs: PSQPP + NAD(P)H
Outputs: SQNE + NAD(P)+ + PPi
Compartment: cytosol
Enzyme or catalyst: Homologues of squalene synthetase (LOC_OS07G10130.1), obsolete farnesyl-diphosphate farnesyltransferase activity (EC 2.5.1.21)
Where:
  SQNE = squalene

Reaction 9: zymosterol->5alpha-cholesta-7,24-dien-3beta-ol
Inputs: ZSOL
Outputs: 5alpha-cholesta-7,24-dien-3beta-ol
Compartment: cytosol
Enzyme or catalyst: LOC112286824, cholestenol delta-isomerase activity (EC 5.3.3.5)
Where:
  ZSOL = zymosterol

Members (6): LOC112280540, LOC112282546, LOC112285210, LOC112286824, LOC112288272, Pp3c4_2410